O-Antigen nucleotide sugar biosynthesis - Campylobacter cuniculorum
KEGG pathway ccun00541
Organism: Campylobacter cuniculorum (Prokaryotes > Bacteria > Campylobacterota > Campylobacter)
Projected from a reference pathway through KEGG orthologs, so not all of it need apply to this organism.
Class: Metabolism > Glycan biosynthesis and metabolism

## CMP-Pse5Ac7Ac biosynthesis, UDP-GlcNAc => CMP-Pse5Ac7Ac (module M01007, complete in this genome)
Step 1: UDP-N-acetyl-alpha-D-glucosamine => UDP-2-acetamido-2,6-dideoxy-beta-L-arabino-hexos-4-ulose. UDP-N-acetyl-alpha-D-glucosamine <=> UDP-2-acetamido-2,6-dideoxy-beta-L-arabino-hexos-4-ulose + H2O (R09697, EC 4.2.1.115). Catalysed by UDP-N-acetylglucosamine 4,6-dehydratase: pseB (CCUN_0611).
Step 2: UDP-2-acetamido-2,6-dideoxy-beta-L-arabino-hexos-4-ulose => UDP-4-amino-4,6-dideoxy-N-acetyl-beta-L-altrosamine. UDP-4-amino-4,6-dideoxy-N-acetyl-beta-L-altrosamine + 2-Oxoglutarate <=> UDP-2-acetamido-2,6-dideoxy-beta-L-arabino-hexos-4-ulose + L-Glutamate (R09825, EC 2.6.1.92). Catalysed by UDP-4-amino-4,6-dideoxy-L-N-acetyl-beta-L-altrosamine transaminase: pseC (CCUN_0612).
Step 3: UDP-4-amino-4,6-dideoxy-N-acetyl-beta-L-altrosamine => UDP-2,4-bis(acetamido)-2,4,6-trideoxy-beta-L-altropyranose. UDP-4-amino-4,6-dideoxy-N-acetyl-beta-L-altrosamine + Acetyl-CoA <=> UDP-2,4-bis(acetamido)-2,4,6-trideoxy-beta-L-altropyranose + CoA (R09842, EC 2.3.1.202). Catalysed by UDP-4-amino-4,6-dideoxy-N-acetyl-beta-L-altrosamine N-acetyltransferase: pseH (CCUN_1343).
Step 4: UDP-2,4-bis(acetamido)-2,4,6-trideoxy-beta-L-altropyranose => 2,4-Bis(acetamido)-2,4,6-trideoxy-beta-L-altropyranose. UDP-2,4-bis(acetamido)-2,4,6-trideoxy-beta-L-altropyranose + H2O <=> 2,4-Bis(acetamido)-2,4,6-trideoxy-beta-L-altropyranose + UDP (R09834, EC 3.6.1.57). Catalysed by UDP-2,4-diacetamido-2,4,6-trideoxy-beta-L-altropyranose hydrolase: pseG (CCUN_1344).
Step 5: 2,4-Bis(acetamido)-2,4,6-trideoxy-beta-L-altropyranose => Pseudaminic acid. 2,4-Bis(acetamido)-2,4,6-trideoxy-beta-L-altropyranose + Phosphoenolpyruvate + H2O <=> Pseudaminic acid + Orthophosphate (R09841, EC 2.5.1.97). Catalysed by pseudaminic acid synthase: pseI (CCUN_1340).
Step 6: Pseudaminic acid => CMP-pseudaminic acid. Pseudaminic acid + CTP <=> CMP-pseudaminic acid + Diphosphate (R09843, EC 2.7.7.81). Catalysed by pseudaminic acid cytidylyltransferase: pseF (CCUN_0621).

## Further reactions
* UDP-N-acetyl-alpha-D-glucosamine => UDP-2-acetamido-4-dehydro-2,6-dideoxyglucose. UDP-N-acetyl-alpha-D-glucosamine <=> UDP-2-acetamido-4-dehydro-2,6-dideoxyglucose + H2O (R10266, EC 4.2.1.135). Catalysed by UDP-N-acetylglucosamine 4,6-dehydratase: pglF (CCUN_1176).
* CDP-4-dehydro-6-deoxy-D-glucose => CDP-4-dehydro-3,6-dideoxy-D-glucose. CDP-4-dehydro-3,6-dideoxy-D-glucose + NAD+ + H2O <=> CDP-4-dehydro-6-deoxy-D-glucose + NADH + H+ (R03391, EC 1.17.1.1). Catalysed by CDP-4-dehydro-6-deoxyglucose reductase, E1: CCUN_1145.
* CDP-4-dehydro-6-deoxy-D-glucose => CDP-4-dehydro-3,6-dideoxy-D-glucose. CDP-4-dehydro-3,6-dideoxy-D-glucose + NADP+ + H2O <=> CDP-4-dehydro-6-deoxy-D-glucose + NADPH + H+ (R03392, EC 1.17.1.1). Catalysed by CDP-4-dehydro-6-deoxyglucose reductase, E1: CCUN_1145.
* UDP-2-acetamido-2-deoxy-alpha-D-ribo-hex-3-uluronate => UDP-2-acetamido-3-amino-2,3-dideoxy-alpha-D-glucuronate. UDP-2-acetamido-2-deoxy-alpha-D-ribo-hex-3-uluronate + L-Glutamate <=> UDP-2-acetamido-3-amino-2,3-dideoxy-alpha-D-glucuronate + 2-Oxoglutarate (R10141, EC 2.6.1.98). Catalysed by UDP-2-acetamido-2-deoxy-ribo-hexuluronate aminotransferase: CCUN_0150.
* dTDP-4-oxo-6-deoxy-D-glucose <=> dTDP-4-dehydro-beta-L-rhamnose (R06514, EC 5.1.3.13). Catalysed by dTDP-4-dehydrorhamnose 3,5-epimerase: CCUN_1144, CCUN_1148.
* GDP-4-dehydro-6-deoxy-D-mannose => GDP-4-dehydro-3,6-dideoxy-alpha-D-mannose. GDP-4-dehydro-6-deoxy-D-mannose + L-Glutamate <=> GDP-4-dehydro-3,6-dideoxy-alpha-D-mannose + 2-Oxoglutarate + Ammonia (R11409, EC 4.2.1.168). Catalysed by GDP-4-dehydro-6-deoxy-alpha-D-mannose 3-dehydratase: CCUN_1145.
* GDP-4-dehydro-6-deoxy-D-mannose => GDP-L-fucose. GDP-L-fucose + NADP+ <=> GDP-4-dehydro-6-deoxy-D-mannose + NADPH + H+ (R05692, EC 1.1.1.271). Catalysed by GDP-L-fucose synthase: CCUN_1146, CCUN_1147, CCUN_1149.
* D-Glucose 1-phosphate <=> UDP-glucose. UTP + D-Glucose 1-phosphate <=> Diphosphate + UDP-glucose (R00289, EC 2.7.7.9). Catalysed by UTP--glucose-1-phosphate uridylyltransferase: galU (CCUN_0054).
* N-Acetyl-alpha-D-glucosamine 1-phosphate => UDP-N-acetyl-alpha-D-glucosamine. UTP + N-Acetyl-alpha-D-glucosamine 1-phosphate <=> Diphosphate + UDP-N-acetyl-alpha-D-glucosamine (R00416, EC 2.7.7.23). Catalysed by bifunctional UDP-N-acetylglucosamine pyrophosphorylase / glucosamine-1-phosphate N-acetyltransferase: glmU (CCUN_0814).

## Other genes on the map
* CCUN_0648: nucleoside-diphosphate-sugar epimerase [K01784; EC 5.1.3.2]
* gne (CCUN_1166): UDP-GlcNAc/Glc 4-epimerase [K01784; EC 5.1.3.2]

## Modules complete in this genome
* CMP-KDO biosynthesis, ribulose-5P => CMP-KDO (M00063)
* ADP-LDmanHep biosynthesis, sedoheptulose-7P => ADP-LDmanHep (M00064)
* GDP-DDmanHep biosynthesis, sedoheptulose-7P => GDP-DDmanHep (M01028)
* CMP-Pse5Ac7Ac biosynthesis, UDP-GlcNAc => CMP-Pse5Ac7Ac (M01007)
* UDP-BacNAc4NAc biosynthesis, UDP-GlcNAc => UDP-BacNAc4NAc (M01010)
